Pentose phosphate pathway in Clostridium merdae Marseille P2953
Subsystem of EMBL GEMs Clostridium merdae Marseille P2953, a genome-scale metabolic model of Clostridium merdae Marseille P2953. It holds 8 reactions and 13 genes.
The model file names no subsystems; reactions are grouped by the subsystem or pathway that their identifiers have in BiGG, VMH, KEGG or MetaCyc, so a group may be only a fragment of its pathway.

- 2-Dehydro-3-deoxy-D-gluconate 6-phosphate -> Glyceraldehyde 3-phosphate + Pyruvate in the cytosol. 2-dehydro-3-deoxy-phosphogluconate aldolase (EC 4.1.2.55), encoded by WP_085833259.1.
- Alpha-D-Ribose 5-phosphate + D-Xylulose 5-phosphate <-> Glyceraldehyde 3-phosphate + Sedoheptulose 7-phosphate in the cytosol. Transketolase (EC 2.2.1.1), encoded by (WP_085832087.1 and WP_085832088.1) or (WP_085832725.1 and WP_085832726.1) or (WP_085832725.1 and WP_085832927.1) or (WP_085833917.1 and WP_085833918.1).
- D-Erythrose 4-phosphate + D-Xylulose 5-phosphate <-> D-Fructose 6-phosphate + Glyceraldehyde 3-phosphate in the cytosol. Transketolase (EC 2.2.1.1), encoded by (WP_085832087.1 and WP_085832088.1) or (WP_085832725.1 and WP_085832726.1) or (WP_085832725.1 and WP_085832927.1) or (WP_085833917.1 and WP_085833918.1).
- ATP + Sedoheptulose 7-phosphate -> ADP + H+ + Sedoheptulose 1,7-bisphosphate in the cytosol. Phosphofructokinase (s7p) (EC 2.7.1.11), encoded by WP_085833949.1 or WP_085834008.1.
- H2O + Sedoheptulose 1,7-bisphosphate -> Phosphate + Sedoheptulose 7-phosphate in the cytosol. Sedoheptulose-bisphosphatase (EC 3.1.3.37), no gene assigned.
- D-Glucose 6-phosphate <-> Beta D glucose 6 phosphate in the cytosol. Glucose 6 phosphate isomerase (EC 5.3.1.9), encoded by WP_085833431.1.
- Alpha-D-Ribose 5-phosphate <-> D-Ribulose 5-phosphate in the cytosol. Ribose-5-phosphate isomerase (EC 5.3.1.6), encoded by WP_085833566.1.
- D-Ribulose 5-phosphate <-> D-Xylulose 5-phosphate in the cytosol. Ribulose 5-phosphate 3-epimerase (EC 5.1.3.1), encoded by WP_085832771.1.

Genes: WP_085833259.1, WP_085833431.1, WP_085833949.1, WP_085834008.1, WP_085832771.1, WP_085833566.1, WP_085832087.1, WP_085832088.1, WP_085832725.1, WP_085832726.1, WP_085832927.1, WP_085833917.1, WP_085833918.1